MapMan bin: Photosynthesis > photophosphorylation > photosystem II > photosynthetic acclimation > regulatory phosphorylation > phosphatase (PBCP)
Species: Triticum turgidum
Database: MapMan bin assignment (PLAZA 5.0)
Identifier: 1.1.1.5.1.4
Parent bin: Photosynthesis > photophosphorylation > photosystem II > photosynthetic acclimation > regulatory phosphorylation

Genes assigned to this bin (2):
- TRITD3Av1G030120
- TRITD3Bv1G035310
